crotonate fermentation (to acetate and cyclohexane carboxylate) in Saccharina japonica
Subsystem of sjapgem S.japonica carotenoid curated, a genome-scale metabolic model of Saccharina japonica. It holds 6 reactions and 14 genes.

reaction | equation | compartment | EC | gene rule | PMID
RXN-11662: (S)-3-hydroxybutanoyl-CoA dehydrogeanse | (S)-3-hydroxybutanoyl-CoA + NAD+ <=> acetoacetyl-CoA + NADH + H+ | cytosol | - | (SJ21390) or (SJ01444) or (SJ17348) or (SJ16470) or (SJ16180) or (SJ07211) or (SJ06127) or (SJ03584) | -
ACETYL-COA-ACETYLTRANSFER-RXN: acetyl-CoA acetyltransferase | 2 acetyl-CoA <=> acetoacetyl-CoA + CoA | cytosol | - | (SJ14898) or (SJ09371) or (SJ21818) | -
RXN-11667: (S)-3-hydroxybutanoyl-CoA dehydrogenase | (S)-3-hydroxybutanoyl-CoA <=> H2O + crotonyl-CoA | cytosol | - | (SJ03913) or (SJ07211) or (SJ03584) | -
GLUTACONYL-COA-DECARBOXYLASE-RXN: glutaconyl-CoA decarboxylase | H+ + (E)-glutaconyl-CoA <=> CO2 + crotonyl-CoA | cytosol | - | SJ07909 | -
RXN-8032: 3-ketopimelyl-CoA thiolase | 3-oxopimeloyl-CoA + CoA <=> glutaryl-CoA + acetyl-CoA | cytosol | - | SJ15041 | -
GLUTARYL-COA-DEHYDROG-RXN: glutaryl-CoA dehydrogenase | glutaryl-CoA + an oxidized electron-transfer flavoprotein + H+ <=> (E)-glutaconyl-CoA + a reduced electron-transfer flavoprotein | cytosol | - | SJ07909 | -

Genes: SJ14898, SJ09371, SJ21818, SJ07909, SJ21390, SJ01444, SJ17348, SJ16470, SJ16180, SJ07211, SJ06127, SJ03584, SJ03913, SJ15041